Lipoprotein biosynthesis (diacylglyceryl transfer) in Duganella sacchari

Class: Protein modification. Proteins placed by automatic annotation (unreviewed entries).

Member: phosphatidylglycerol--prolipoprotein diacylglyceryl transferase (EC 2.5.1.145). Genes: lgt (SAMN05192549_111113, A0A1M7R669)
  L-cysteinyl-[prolipoprotein] + a 1,2-diacyl-sn-glycero-3-phospho-(1'-sn-glycerol) = an S-1,2-diacyl-sn-glyceryl-L-cysteinyl-[prolipoprotein] + sn-glycerol 1-phosphate + H(+) [RHEA:56712]
